7,8-dihydroneopterin triphosphate biosynthesis in Photinus pyralis

Class: Cofactor biosynthesis. Proteins placed by automatic annotation (unreviewed entries).

Sub-pathway: 7,8-dihydroneopterin triphosphate from GTP
Step 1 of 1: GTP cyclohydrolase I (EC 3.5.4.16). Genes: PPYR_14143 (A0A1Y1LIQ3), PPYR_14140 (A0A5N4A4F2)
  GTP + H2O = 7,8-dihydroneopterin 3'-triphosphate + formate + H(+) [RHEA:17473]
